Organism: Exiguobacterium artemiae 255-15. Proteins placed by automatic annotation (unreviewed entries).

Sub-pathway: L-isoleucine from 2-oxobutanoate
Step 4 of 4: branched-chain-amino-acid transaminase (EC 2.6.1.42). Genes: ilvE (Exig_0490, B1YJ42)
  L-leucine + 2-oxoglutarate = 4-methyl-2-oxopentanoate + L-glutamate [RHEA:18321]
  L-valine + 2-oxoglutarate = 3-methyl-2-oxobutanoate + L-glutamate [RHEA:24813]
  L-isoleucine + 2-oxoglutarate = (S)-3-methyl-2-oxopentanoate + L-glutamate [RHEA:24801]

Pathway: L-isoleucine biosynthesis (amino-acid biosynthesis) in Exiguobacterium artemiae 255-15.
